(R)-pantothenate biosynthesis in Robertmurraya kyonggiensis

Class: Cofactor biosynthesis. Proteins placed by automatic annotation (unreviewed entries).

Sub-pathway: (R)-pantoate from 3-methyl-2-oxobutanoate
Step 1 of 2: 3-methyl-2-oxobutanoate hydroxymethyltransferase (EC 2.1.2.11). Genes: panB (FA727_09210, A0A4U1DAV8)
  (6R)-5,10-methylene-5,6,7,8-tetrahydrofolate + 3-methyl-2-oxobutanoate + H2O = 2-dehydropantoate + (6S)-5,6,7,8-tetrahydrofolate [RHEA:11824]
Step 2 of 2: 2-dehydropantoate 2-reductase (EC 1.1.1.169). Genes: FA727_03125 (A0A4U1D7N2), FA727_05930 (A0A4U1DAM4), FA727_08455 (A0A4U1DD94)
  (R)-pantoate + NADP(+) = 2-dehydropantoate + NADPH + H(+) [RHEA:16233]

Sub-pathway: beta-alanine from L-aspartate
Step 1 of 1: aspartate 1-decarboxylase (EC 4.1.1.11). Genes: panD (FA727_09200, A0A4V5P1W6)
  L-aspartate + H(+) = beta-alanine + CO2 [RHEA:19497]

Sub-pathway: (R)-pantothenate from (R)-pantoate and beta-alanine
Step 1 of 1: pantoate--beta-alanine ligase (AMP-forming) (EC 6.3.2.1). Genes: panC (FA727_09205, A0A4U1DAU5)
  (R)-pantoate + beta-alanine + ATP = (R)-pantothenate + AMP + diphosphate + H(+) [RHEA:10912]
